Clusters of the STRING functional association network
Organism: Oryza meridionalis

Mixed, incl. Terpene synthase, metal-binding domain, and Protein of unknown function DUF2921: A0A0E0BXZ2, A0A0E0BYN8, A0A0E0BZP1, A0A0E0C4K7, A0A0E0C615, A0A0E0C616, A0A0E0CCC8, A0A0E0CK58, A0A0E0CK60, A0A0E0CM82, A0A0E0CNC7, A0A0E0CQ63, A0A0E0CQR6, A0A0E0CSQ7, A0A0E0CSV8, A0A0E0CUB6, A0A0E0CVI9, A0A0E0D0G2, A0A0E0D0G3, A0A0E0D0J6, A0A0E0D0X1, A0A0E0D0X2, A0A0E0D0X4, A0A0E0D1H9, A0A0E0D4Z7, A0A0E0D9L6, A0A0E0DBD3, A0A0E0DBF6, A0A0E0DCM3, A0A0E0DCM4, A0A0E0DCN3, A0A0E0DCN4, A0A0E0DCN5, A0A0E0DCP4, A0A0E0DCP6, A0A0E0DDZ1, A0A0E0DFC2, A0A0E0DFR2, A0A0E0DGQ5, A0A0E0DHK3, A0A0E0DII8, A0A0E0DP10, A0A0E0DTQ3, A0A0E0DUP3, A0A0E0DVU1, A0A0E0DYW5, A0A0E0EAP8, A0A0E0EIN7, A0A0E0EIT8, A0A0E0ES86, A0A0E0EUV5, A0A0E0EYY0, A0A0E0F5Q1, A0A0E0F634, A0A0E0FEE7
Mixed, incl. Sesquiterpenoid and triterpenoid biosynthesis, and Oleosin: A0A0E0BXZ2, A0A0E0BYN8, A0A0E0BZP1, A0A0E0C616, A0A0E0CCC8, A0A0E0CK58, A0A0E0CK60, A0A0E0CM82, A0A0E0CNC7, A0A0E0CQ63, A0A0E0CQR6, A0A0E0CSQ7, A0A0E0CSV8, A0A0E0CUB6, A0A0E0CVI9, A0A0E0D0G2, A0A0E0D0G3, A0A0E0D0J6, A0A0E0D0X1, A0A0E0D0X2, A0A0E0D1H9, A0A0E0D4Z7, A0A0E0D9L6, A0A0E0DBD3, A0A0E0DBF6, A0A0E0DCM3, A0A0E0DCM4, A0A0E0DCN3, A0A0E0DCN4, A0A0E0DCN5, A0A0E0DCP4, A0A0E0DDZ1, A0A0E0DFC2, A0A0E0DFR2, A0A0E0DGQ5, A0A0E0DHK3, A0A0E0DII8, A0A0E0DP10, A0A0E0DTQ3, A0A0E0DUP3, A0A0E0DVU1, A0A0E0DYW5, A0A0E0EAP8, A0A0E0EIN7, A0A0E0EIT8, A0A0E0ES86, A0A0E0EUV5, A0A0E0EYY0, A0A0E0F634, A0A0E0FEE7
Mixed, incl. Sesquiterpenoid and triterpenoid biosynthesis, and Remorin, C-terminal region: A0A0E0BXZ2, A0A0E0BYN8, A0A0E0BZP1, A0A0E0C616, A0A0E0CCC8, A0A0E0CK58, A0A0E0CM82, A0A0E0CNC7, A0A0E0CQ63, A0A0E0CQR6, A0A0E0CSQ7, A0A0E0CSV8, A0A0E0CUB6, A0A0E0CVI9, A0A0E0D0G2, A0A0E0D0G3, A0A0E0D0J6, A0A0E0D0X1, A0A0E0D0X2, A0A0E0D1H9, A0A0E0D9L6, A0A0E0DBD3, A0A0E0DBF6, A0A0E0DCM3, A0A0E0DCM4, A0A0E0DCN3, A0A0E0DCN4, A0A0E0DCN5, A0A0E0DCP4, A0A0E0DDZ1, A0A0E0DFC2, A0A0E0DFR2, A0A0E0DGQ5, A0A0E0DHK3, A0A0E0DII8, A0A0E0DP10, A0A0E0DTQ3, A0A0E0DUP3, A0A0E0DVU1, A0A0E0EIN7, A0A0E0EIT8, A0A0E0ES86, A0A0E0EYY0, A0A0E0F634, A0A0E0FEE7
Mixed, incl. Sesquiterpenoid and triterpenoid biosynthesis, and Remorin, C-terminal region: A0A0E0BXZ2, A0A0E0BYN8, A0A0E0BZP1, A0A0E0C616, A0A0E0CCC8, A0A0E0CK58, A0A0E0CM82, A0A0E0CNC7, A0A0E0CSQ7, A0A0E0CSV8, A0A0E0CUB6, A0A0E0D0G2, A0A0E0D0G3, A0A0E0D0J6, A0A0E0D0X2, A0A0E0D1H9, A0A0E0D9L6, A0A0E0DBF6, A0A0E0DCM3, A0A0E0DCM4, A0A0E0DCN3, A0A0E0DCN4, A0A0E0DCN5, A0A0E0DCP4, A0A0E0DDZ1, A0A0E0DFC2, A0A0E0DFR2, A0A0E0DGQ5, A0A0E0DHK3, A0A0E0DII8, A0A0E0DP10, A0A0E0DTQ3, A0A0E0DUP3, A0A0E0DVU1, A0A0E0EIN7, A0A0E0EIT8, A0A0E0ES86, A0A0E0EYY0, A0A0E0F634, A0A0E0FEE7
Mixed, incl. Sesquiterpenoid and triterpenoid biosynthesis, and Anther morphogenesis: A0A0E0BYN8, A0A0E0CCC8, A0A0E0CK58, A0A0E0CM82, A0A0E0CNC7, A0A0E0CSQ7, A0A0E0CUB6, A0A0E0D0G2, A0A0E0D0G3, A0A0E0D1H9, A0A0E0D9L6, A0A0E0DBF6, A0A0E0DCM4, A0A0E0DCN4, A0A0E0DCP4, A0A0E0DFC2, A0A0E0DFR2, A0A0E0DGQ5, A0A0E0DHK3, A0A0E0DP10, A0A0E0DTQ3, A0A0E0EIT8, A0A0E0F634
Mixed, incl. Potassium channel tetramerisation-type BTB domain, and Sesquiterpenoid and triterpenoid biosynthesis: A0A0E0BYN8, A0A0E0CCC8, A0A0E0CK58, A0A0E0CM82, A0A0E0CNC7, A0A0E0CSQ7, A0A0E0D0G2, A0A0E0D9L6, A0A0E0DBF6, A0A0E0DCN4, A0A0E0DCP4, A0A0E0DFC2, A0A0E0DFR2, A0A0E0DGQ5, A0A0E0DHK3, A0A0E0DTQ3, A0A0E0EIT8, A0A0E0F634
Mixed, incl. Lipid droplet, and Sesquiterpenoid and triterpenoid biosynthesis: A0A0E0BYN8, A0A0E0CCC8, A0A0E0CK58, A0A0E0CM82, A0A0E0CNC7, A0A0E0CSQ7, A0A0E0D0G2, A0A0E0D9L6, A0A0E0DBF6, A0A0E0DCN4, A0A0E0DGQ5, A0A0E0F634
Mixed, incl. Potassium channel tetramerisation-type BTB domain, and Leaf vascular tissue pattern formation: A0A0E0CCC8, A0A0E0CNC7, A0A0E0CSQ7, A0A0E0DBF6, A0A0E0DCN4, A0A0E0F634
Mixed, incl. Terpene cyclases, class 1, plant, and Uncharacterised conserved protein UCP012943: A0A0E0BXZ2, A0A0E0BZP1, A0A0E0CSV8, A0A0E0D0J6, A0A0E0D0X2, A0A0E0DCN5, A0A0E0DDZ1, A0A0E0DII8, A0A0E0DUP3, A0A0E0DVU1, A0A0E0EIN7, A0A0E0ES86, A0A0E0EYY0
Mixed, incl. Uncharacterised conserved protein UCP012943, and Protein of unknown function DUF2921: A0A0E0BXZ2, A0A0E0CSV8, A0A0E0DUP3, A0A0E0DVU1, A0A0E0EIN7, A0A0E0EYY0
Mixed, incl. Terpene cyclase-like 1, C-terminal domain, and Glucosinolate biosynthesis: A0A0E0CQ63, A0A0E0CQR6, A0A0E0CVI9, A0A0E0D0X1, A0A0E0DBD3
Mixed, incl. Lipid droplet, and Myb/SANT-like DNA-binding domain: A0A0E0CK60, A0A0E0D4Z7, A0A0E0DYW5, A0A0E0EAP8, A0A0E0EUV5
Terpene cyclase-like 1, C-terminal domain, and Protein of unknown function DUF2921: A0A0E0C4K7, A0A0E0C615, A0A0E0D0X4, A0A0E0DCP6, A0A0E0F5Q1
Mostly uncharacterized, incl. Protein LITTLE ZIPPER, and Pla a 1-like: A0A0E0BXT9, A0A0E0BYN3, A0A0E0C434, A0A0E0CC24, A0A0E0CD47, A0A0E0CEB9, A0A0E0CFH4, A0A0E0CHN6, A0A0E0CJT0, A0A0E0CK62, A0A0E0CLG5, A0A0E0CPZ3, A0A0E0CQM9, A0A0E0CTM8, A0A0E0CW20, A0A0E0D1A0, A0A0E0D5A6, A0A0E0DDU5, A0A0E0DE02, A0A0E0DHR5, A0A0E0DL93, A0A0E0DMF2, A0A0E0DMQ2, A0A0E0DRB8, A0A0E0DUW1, A0A0E0DV55, A0A0E0DVG1, A0A0E0E747, A0A0E0E7A6, A0A0E0E831, A0A0E0E878, A0A0E0E8N9, A0A0E0E9F8, A0A0E0E9X7, A0A0E0EF06, A0A0E0EF57, A0A0E0EIX7, A0A0E0EJE6, A0A0E0ENU2, A0A0E0EQ52, A0A0E0EQB6, A0A0E0EV50, A0A0E0EWR0, A0A0E0EYP2, A0A0E0F0S4, A0A0E0F3R8, A0A0E0FAS7, A0A0E0FBA5, A0A0E0FC13
Mostly uncharacterized, incl. Protein LITTLE ZIPPER, and Stomagen: A0A0E0BXT9, A0A0E0BYN3, A0A0E0C434, A0A0E0CC24, A0A0E0CEB9, A0A0E0CHN6, A0A0E0CJT0, A0A0E0CK62, A0A0E0CLG5, A0A0E0CQM9, A0A0E0CTM8, A0A0E0CW20, A0A0E0D1A0, A0A0E0D5A6, A0A0E0DDU5, A0A0E0DE02, A0A0E0DMF2, A0A0E0DMQ2, A0A0E0DRB8, A0A0E0DV55, A0A0E0E747, A0A0E0E7A6, A0A0E0E831, A0A0E0E8N9, A0A0E0E9X7, A0A0E0EF06, A0A0E0EF57, A0A0E0EIX7, A0A0E0EJE6, A0A0E0EQ52, A0A0E0EQB6, A0A0E0EWR0, A0A0E0EYP2, A0A0E0F0S4, A0A0E0F3R8, A0A0E0FBA5, A0A0E0FC13
Mostly uncharacterized, incl. Protein LITTLE ZIPPER, and Embryo-specific ATS3: A0A0E0BXT9, A0A0E0BYN3, A0A0E0C434, A0A0E0CHN6, A0A0E0CJT0, A0A0E0CK62, A0A0E0CLG5, A0A0E0CQM9, A0A0E0CW20, A0A0E0D1A0, A0A0E0D5A6, A0A0E0DDU5, A0A0E0DE02, A0A0E0DMF2, A0A0E0DMQ2, A0A0E0DRB8, A0A0E0DV55, A0A0E0E747, A0A0E0E7A6, A0A0E0E831, A0A0E0E8N9, A0A0E0EIX7, A0A0E0EJE6, A0A0E0EQ52, A0A0E0EQB6, A0A0E0EWR0, A0A0E0F0S4, A0A0E0F3R8, A0A0E0FBA5, A0A0E0FC13
Mixed, incl. Protein LITTLE ZIPPER, and Embryo-specific ATS3: A0A0E0BXT9, A0A0E0BYN3, A0A0E0C434, A0A0E0CHN6, A0A0E0CLG5, A0A0E0CQM9, A0A0E0CW20, A0A0E0D1A0, A0A0E0D5A6, A0A0E0DDU5, A0A0E0DE02, A0A0E0DMF2, A0A0E0DMQ2, A0A0E0DRB8, A0A0E0DV55, A0A0E0E7A6, A0A0E0E831, A0A0E0EIX7, A0A0E0EJE6, A0A0E0EQ52, A0A0E0EQB6, A0A0E0F0S4, A0A0E0F3R8, A0A0E0FBA5
Mixed, incl. Protein LITTLE ZIPPER, and Skp1 family, tetramerisation domain: A0A0E0C434, A0A0E0CLG5, A0A0E0CQM9, A0A0E0CW20, A0A0E0D1A0, A0A0E0DDU5, A0A0E0DE02, A0A0E0DMF2, A0A0E0E7A6, A0A0E0EIX7, A0A0E0EQB6, A0A0E0F3R8, A0A0E0FBA5
Mixed, incl. Skp1 family, tetramerisation domain, and Protein LITTLE ZIPPER: A0A0E0DDU5, A0A0E0DE02, A0A0E0DMF2, A0A0E0E7A6, A0A0E0EIX7, A0A0E0F3R8, A0A0E0FBA5
Mixed, incl. Protein LITTLE ZIPPER, and Regulation of flower development: A0A0E0C434, A0A0E0CLG5, A0A0E0CQM9, A0A0E0CW20, A0A0E0D1A0, A0A0E0EQB6
Mixed, incl. Embryo-specific ATS3, and Thiol protease inhibitor: A0A0E0BYN3, A0A0E0CHN6, A0A0E0DMQ2, A0A0E0DRB8, A0A0E0EJE6, A0A0E0EQ52, A0A0E0F0S4
Mixed, incl. Stomagen, and Fusaric acid resistance protein-like: A0A0E0CC24, A0A0E0CEB9, A0A0E0CTM8, A0A0E0E9X7, A0A0E0EF06, A0A0E0EF57, A0A0E0EYP2
Mixed, incl. Pla a 1-like, and Late embryogenesis abundant (LEA) group 1: A0A0E0CD47, A0A0E0CFH4, A0A0E0CPZ3, A0A0E0DHR5, A0A0E0DL93, A0A0E0DUW1, A0A0E0DVG1, A0A0E0E878, A0A0E0ENU2, A0A0E0EV50, A0A0E0FAS7
Mixed, incl. Late embryogenesis abundant (LEA) group 1 , and Pla a 1-like: A0A0E0CFH4, A0A0E0DHR5, A0A0E0DL93, A0A0E0DUW1, A0A0E0FAS7
Mixed, incl. EPIDERMAL PATTERNING FACTOR-like protein, and Regulation of cellular defense response: A0A0E0C0R9, A0A0E0CQC3, A0A0E0DAV8, A0A0E0DDZ2, A0A0E0DF09, A0A0E0DI95, A0A0E0DIW9, A0A0E0DNU1, A0A0E0DTZ3, A0A0E0E8J2, A0A0E0EZP2
EPIDERMAL PATTERNING FACTOR-like protein, and Putative lipid-transfer protein DIR1-like: A0A0E0C0R9, A0A0E0DDZ2, A0A0E0DF09, A0A0E0DIW9, A0A0E0DNU1
Mixed, incl. Rhamnogalacturonan lyase, domain III, and Ferritin-like domain: A0A0E0C0Z5, A0A0E0C315, A0A0E0C5R4, A0A0E0C8K4, A0A0E0CPW8, A0A0E0CTF4, A0A0E0CTG4, A0A0E0D0D3, A0A0E0D5H5, A0A0E0DGF0, A0A0E0DM50, A0A0E0ELV3, A0A0E0ELV5, A0A0E0EMM6, A0A0E0ES43, A0A0E0F286, A0A0E0F5U1, A0A0E0FCA2, A0A0E0FDP5
Mixed, incl. Rhamnogalacturonan lyase, domain III, and Ferritin-like domain: A0A0E0C0Z5, A0A0E0C315, A0A0E0C5R4, A0A0E0C8K4, A0A0E0CPW8, A0A0E0DGF0, A0A0E0DM50, A0A0E0EMM6, A0A0E0ES43, A0A0E0F286, A0A0E0F5U1
Mixed, incl. Rhamnogalacturonan lyase, domain III, and Ferritin-like domain: A0A0E0C0Z5, A0A0E0CPW8, A0A0E0DM50, A0A0E0EMM6, A0A0E0ES43
Mixed, incl. Ferritin-like domain, and BRO1 domain-containing protein BROX: A0A0E0CTF4, A0A0E0CTG4, A0A0E0D0D3, A0A0E0D5H5, A0A0E0ELV3, A0A0E0ELV5, A0A0E0FCA2
Mostly uncharacterized, incl. SAM domain (Sterile alpha motif), and FLC EXPRESSOR/FLX-like: A0A0E0C174, A0A0E0CCK0, A0A0E0CEJ5, A0A0E0CS66, A0A0E0D3N1, A0A0E0DBP9, A0A0E0DR30, A0A0E0E2S3, A0A0E0EL24, A0A0E0ETT3, A0A0E0F3W7, A0A0E0FB53
Mixed, incl. SAM domain (Sterile alpha motif), and FLC EXPRESSOR/FLX-like: A0A0E0C174, A0A0E0CS66, A0A0E0E2S3, A0A0E0EL24, A0A0E0ETT3, A0A0E0F3W7, A0A0E0FB53
Mixed, incl. Protein of unknown function DUF1262, and Non-specific lipid-transfer protein-like: A0A0E0C012, A0A0E0C899, A0A0E0C8W1, A0A0E0C8W2, A0A0E0CCK9, A0A0E0D0B9, A0A0E0D128, A0A0E0D8R7, A0A0E0DC34, A0A0E0DD44, A0A0E0DHB0, A0A0E0DQ71, A0A0E0DTQ9, A0A0E0DXR1, A0A0E0E2Y8, A0A0E0E9G0, A0A0E0E9G1, A0A0E0E9G2, A0A0E0E9G4, A0A0E0EIG7, A0A0E0EJ63, A0A0E0EJZ9, A0A0E0ETJ5, A0A0E0EUD7, A0A0E0EVU9, A0A0E0EX15, A0A0E0F5W6, A0A0E0FA92
Mixed, incl. Protein of unknown function DUF1262, and LURP-one-related: A0A0E0C012, A0A0E0C899, A0A0E0C8W1, A0A0E0C8W2, A0A0E0CCK9, A0A0E0D0B9, A0A0E0D8R7, A0A0E0DD44, A0A0E0DHB0, A0A0E0DQ71, A0A0E0DTQ9, A0A0E0E2Y8, A0A0E0E9G0, A0A0E0E9G1, A0A0E0E9G2, A0A0E0E9G4, A0A0E0EIG7, A0A0E0EJZ9, A0A0E0ETJ5, A0A0E0EUD7, A0A0E0EVU9, A0A0E0EX15
Mixed, incl. Protein of unknown function DUF1262, and LURP-one-related: A0A0E0C899, A0A0E0C8W1, A0A0E0CCK9, A0A0E0D8R7, A0A0E0DD44, A0A0E0DQ71, A0A0E0DTQ9, A0A0E0E2Y8, A0A0E0E9G2, A0A0E0E9G4, A0A0E0EIG7, A0A0E0EJZ9, A0A0E0EUD7
Mixed, incl. Protein of unknown function DUF1262, and LURP-one-related: A0A0E0C899, A0A0E0DQ71, A0A0E0E9G2, A0A0E0EIG7, A0A0E0EJZ9
Mixed, incl. Domain of unknown function DUF4408, and Protein of unknown function DUF1262: A0A0E0CCK9, A0A0E0D8R7, A0A0E0DTQ9, A0A0E0E2Y8, A0A0E0E9G4
Mixed, incl. Dynein complex, and Myosin: A0A0E0C043, A0A0E0C0T4, A0A0E0C3H9, A0A0E0C5J0, A0A0E0C753, A0A0E0C7Z9, A0A0E0C862, A0A0E0C8Z0, A0A0E0CC26, A0A0E0CCY8, A0A0E0CD42, A0A0E0CDY3, A0A0E0CIU0, A0A0E0CR35, A0A0E0CR40, A0A0E0CRV6, A0A0E0CS45, A0A0E0CS73, A0A0E0CUN2, A0A0E0CYW4, A0A0E0CZI7, A0A0E0CZZ9, A0A0E0D2J3, A0A0E0D3Y7, A0A0E0D4P5, A0A0E0D7G4, A0A0E0D8R4, A0A0E0DC59, A0A0E0DFY8, A0A0E0DH54, A0A0E0DP20, A0A0E0DPK0, A0A0E0DPQ9, A0A0E0DTX2, A0A0E0DYN2, A0A0E0DZH3, A0A0E0E0F6, A0A0E0E0T3, A0A0E0E2F6, A0A0E0E2S4, A0A0E0EES5, A0A0E0EG96, A0A0E0EGD3, A0A0E0EH66, A0A0E0ELN7, A0A0E0EM25, A0A0E0EQI6, A0A0E0EX86, A0A0E0EXD0, A0A0E0EXD4, A0A0E0EZ82, A0A0E0F1H3, A0A0E0F2X9, A0A0E0F3T1, A0A0E0F4W1, A0A0E0F737, A0A0E0F9D9, A0A0E0FBZ1
Mixed, incl. Protein of unknown function DUF1262, and Non-specific lipid-transfer protein-like: A0A0E0C012, A0A0E0C8W2, A0A0E0E9G0, A0A0E0ETJ5, A0A0E0EVU9
Mixed, incl. Sialidase, and Mannose binding: A0A0E0D128, A0A0E0DC34, A0A0E0DXR1, A0A0E0EJ63, A0A0E0F5W6, A0A0E0FA92
